Methane metabolism in Bradyrhizobium elkanii USDA 76
Subsystem of AGORA2 Bradyrhizobium elkanii USDA 76, a genome-scale metabolic model of Bradyrhizobium elkanii USDA 76, version 2.01. It holds 3 reactions and 2 genes.

1. formaldehyde dehydrogenase, EC 1.1.1, 1.1.1.284
   hydroxymethylglutathione + NAD+ <=> S-formylglutathionate(1-) + H+ + NADH  (cytosol)
   Genes: g.32186.CDS.7558
   MetaNetX MNXR2062

2. S-(hydroxymethyl)glutathione:NADP+ oxidoreductase, EC 1.1.1.284
   S-(hydroxymethyl)glutathione(1-) + NADP+ <=> S-formylglutathionate(1-) + H+ + NADPH  (cytosol)
   Genes: g.32186.CDS.7558
   MetaNetX MNXR8605

3. 5,10-Methylenetetrahydromethanopterin:coenzyme-F420 oxidoreductase, EC 1.5.98.2
   Reduced coenzyme F420 + 5,10-Methylenetetrahydromethanopterin <=> Coenzyme F420 + 5-Methyl-5,6,7,8-tetrahydromethanopterin  (cytosol)
   Genes: g.32186.CDS.8467
   MetaNetX MNXR85229